Organism: Emticicia oligotrophica DSM 17448, genome GCF_000263195.1 (Bacteroidota); 1 of 12 orthologous groups of one pathway present.

- TadD, Flp/Tad pilus assembly pilotin TadD, contains TPR repeats (COG5010): EMTOL_RS07220 (WP_015028616.1, 629 aa)
Not found in this genome: CpaA (COG4960), CpaB (COG3745), CpaC (COG4964), CpaE (COG4963), CpaF (COG4962), Flp (COG3847), RcpB (COG6008), TadB (COG4965), TadC (COG2064), TadE (COG4961), TadF (COG6007)

Pathway or system: Flp/Tad pili.
